Organism: Chara braunii

Inferred computationally, by protein orthology, from the curated rice pathway; names of forms and residue numbers follow that pathway's proteins.

Steps, following the curated links (steps without a link are placed after those that make their inputs):

Step 1: UTP--glucose-1-phosphate uridylyltransferase
Inputs: PPi + UDP-Glc
Outputs: G1P + UTP
Location: cytosol
Catalyst: CBR_g4484, UTP:glucose-1-phosphate uridylyltransferase activity (EC 2.7.7.9)
Where:
  UDP-Glc = UDP-alpha-D-glucose(2-)
  G1P = alpha-D-glucose 1-phosphate(2-)
Follows, from another pathway: Phosphoglucomutase
Leads to: step 2
Leads on, in another pathway, to: Phosphoglucomutase; Sucrose-phosphate synthase

Step 2: Sucrose synthase
Inputs: Fru + UDP-Glc
Outputs: Suc + UDP
Location: cytosol
Catalyst: Homologues of sucrose synthase (LOC_OS03G22120.1), sucrose synthase activity (EC 2.4.1.13)
Where:
  Fru = D-fructose
  Suc = sucrose
  Homologues of sucrose synthase (LOC_OS03G22120.1) = any of CBR_g49519, CBR_g23321, CBR_g6291, CBR_g55866, CBR_g41715, CBR_g17118, CBR_g17593, CBR_g41456, CBR_g55871, CBR_g17120, CBR_g49535, CBR_g4838, CBR_g17123, CBR_g55869
Leads to: step 1

Step 3: Galactokinase
Inputs: ATP + Gal
Outputs: Gal1P + ADP
Location: cytosol
Catalyst: CBR_g24145, galactokinase activity (EC 2.7.1.6)
Where:
  Gal = aldehydo-D-galactose
  Gal1P = alpha-D-galactose 1-phosphate

Step 4: UDP-glucose 6-dehydrogenase
Inputs: UDP-Glc + H2O + 2 NAD+
Outputs: UDP-GlcA + 2 NADH
Location: cytosol
Catalyst: CBR_g46643, UDP-glucose 6-dehydrogenase activity (EC 1.1.1.22)
Where:
  UDP-GlcA = UDP-alpha-D-glucuronate(3-)
Leads on, in another pathway, to: UDP-glucuronate decarboxylase

Genes (17): CBR_g17118, CBR_g17120, CBR_g17123, CBR_g17593, CBR_g23321, CBR_g24145, CBR_g41456, CBR_g41715, CBR_g4484, CBR_g46643, CBR_g4838, CBR_g49519, CBR_g49535, CBR_g55866, CBR_g55869, CBR_g55871, CBR_g6291

These steps make up the pathway: Galactose degradation II
Plant Reactome R-CBA-1119452; GO: beta-D-galactose catabolic process via UDP-galactose, Leloir pathway (GO:0033499)

Parent pathway: Carbohydrate metabolism